Glutathione biosynthesis in Pseudomonas paraeruginosa

Class: Sulfur metabolism. Proteins placed by automatic annotation (unreviewed entries).

Sub-pathway: glutathione from L-cysteine and L-glutamate
Step 1 of 2: glutamate--cysteine ligase (EC 6.3.2.2). Genes: gshA (CSB93_0811, A0A2R3IRI4)
  L-cysteine + L-glutamate + ATP = gamma-L-glutamyl-L-cysteine + ADP + phosphate + H(+) [RHEA:13285]
Step 2 of 2: glutathione synthase (EC 6.3.2.3). Genes: gshB (CSB93_1699, A0A2R3ISE1)
  gamma-L-glutamyl-L-cysteine + glycine + ATP = glutathione + ADP + phosphate + H(+) [RHEA:13557]
